EMBL GEMs Helicobacter himalayensis YS1: Glycolysis / Gluconeogenesis
Organism: Helicobacter himalayensis YS1
10 reactions and 11 genes.
The model file names no subsystems; reactions are grouped by the subsystem or pathway that their identifiers have in BiGG, VMH, KEGG or MetaCyc, so a group may be only a fragment of its pathway.

- Ethanol + NADP+ <=> Acetaldehyde + H+ + NADPH in the cytosol. Alcohol dehydrogenase (ethanol, NADP) (EC 1.1.1.1, 1.1.1.184, 1.1.1.2), encoded by WP_066387449.1.
- D-Glycerate 2-phosphate <=> H2O + Phosphoenolpyruvate in the cytosol. Enolase (EC 4.2.1.11), encoded by WP_066387558.1.
- D-Fructose 1,6-bisphosphate <=> Dihydroxyacetone phosphate + Glyceraldehyde 3-phosphate in the cytosol. Fructose-bisphosphate aldolase (EC 4.1.2.13), encoded by WP_066388569.1.
- Dihydroxyacetone phosphate <=> Glyceraldehyde 3-phosphate in the cytosol. Triose-phosphate isomerase (EC 5.3.1.1), encoded by WP_066387198.1.
- Glyceraldehyde 3-phosphate + NAD+ + Phosphate <=> 3-Phospho-D-glyceroyl phosphate + H+ + NADH in the cytosol. Glyceraldehyde-3-phosphate dehydrogenase (EC 1.2.1.59), encoded by WP_066388305.1 or WP_066389681.1.
- 3-Phospho-D-glycerate + ATP <=> 3-Phospho-D-glyceroyl phosphate + ADP in the cytosol. Phosphoglycerate kinase (EC 2.7.2.3), encoded by WP_066389114.1.
- D-Fructose 1,6-bisphosphate + H2O => D-Fructose 6-phosphate + Phosphate in the cytosol. Fructose-bisphosphatase (EC 3.1.3.11), encoded by WP_066386930.1.
- D-Glucose 6-phosphate <=> D-Fructose 6-phosphate in the cytosol. Glucose-6-phosphate isomerase (EC 5.3.1.9), encoded by WP_066388303.1.
- D-Glycerate 2-phosphate <=> 3-Phospho-D-glycerate in the cytosol. Phosphoglycerate mutase (EC 5.4.2.12), encoded by WP_066388993.1.
- ATP + H2O + Pyruvate => AMP + 2 H+ + Phosphoenolpyruvate + Phosphate in the cytosol. Phosphoenolpyruvate synthase (EC 2.7.9.2), encoded by WP_066388893.1.